# Phenylpropanoid biosynthesis - Nelumbo nucifera (sacred lotus)
KEGG pathway nnu00940
Organism: Nelumbo nucifera (sacred lotus) (Eukaryotes > Plants > Eudicots > Lotus family)
Derived from the reference map by orthology, which does not show that the pathway is active here.
Class: Metabolism > Biosynthesis of other secondary metabolites

[Monolignol biosynthesis, phenylalanine/tyrosine => monolignol (module M00039, complete in this genome)]
1. L-Phenylalanine => trans-Cinnamate. L-Phenylalanine <=> trans-Cinnamate + Ammonia (R00697, EC 4.3.1.24). Catalysed by phenylalanine ammonia-lyase: 104589393, 104595050, 104600622, 104601277.
2. trans-Cinnamate => 4-Coumarate. trans-Cinnamate + [Reduced NADPH---hemoprotein reductase] + Oxygen <=> 4-Coumarate + [Oxidized NADPH---hemoprotein reductase] + H2O (R02253, EC 1.14.14.91). Catalysed by trans-cinnamate 4-monooxygenase: 104593756, C4H (104594470), 104601639.
3. New starting compound: L-Tyrosine => 4-Coumarate. Reaction R00737. No gene is listed for this step.
4. 4-Coumarate => p-Coumaroyl-CoA. ATP + 4-Coumarate + CoA <=> AMP + Diphosphate + p-Coumaroyl-CoA (R01616, EC 6.2.1.12). Catalysed by 4-coumarate--CoA ligase: 104592940, 104592941, 104599133, 104599134, 104600350, 104600409, 104603180, 104604518, 104611494, ACOS5 (104612676).
5. p-Coumaroyl-CoA => 4-Hydroxycinnamyl aldehyde. 4-Hydroxycinnamyl aldehyde + CoA + NADP+ <=> p-Coumaroyl-CoA + NADPH + H+ (R01615, EC 1.2.1.44). Catalysed by cinnamoyl-CoA reductase: 104603320, 104610717.
6. 4-Hydroxycinnamyl aldehyde => 4-Coumaryl alcohol. 4-Hydroxycinnamyl aldehyde + NADPH + H+ <=> 4-Coumaryl alcohol + NADP+ (R07437, EC 1.1.1.195). Catalysed by cinnamyl-alcohol dehydrogenase: 104586226, 104590534, 104603648, 104607310.
7. From the product of step 4: p-Coumaroyl-CoA => 4-Coumaroylshikimate. p-Coumaroyl-CoA + Shikimate <=> CoA + 4-Coumaroylshikimate (R02416, EC 2.3.1.133). Catalysed by shikimate O-hydroxycinnamoyltransferase: 104587191, 104588431, 104588441, 104590687, 104593596, 104593597, 104593598, 104593712, 104595887, SHT (104603237), 104603248, 104609153, 104609155, 104610952.
8. 4-Coumaroylshikimate => 5-O-Caffeoylshikimic acid. 4-Coumaroylshikimate + [Reduced NADPH---hemoprotein reductase] + Oxygen <=> 5-O-Caffeoylshikimic acid + [Oxidized NADPH---hemoprotein reductase] + H2O (R06582, EC 1.14.14.96). Catalysed by 5-O-(4-coumaroyl)-D-quinate 3'-monooxygenase: CYP98A3 (104588272).
9. 5-O-Caffeoylshikimic acid => Caffeoyl-CoA. 5-O-Caffeoylshikimic acid + CoA <=> Caffeoyl-CoA + Shikimate (R07433, EC 2.3.1.133). Catalysed by shikimate O-hydroxycinnamoyltransferase: 104587191, 104588431, 104588441, 104590687, 104593596, 104593597, 104593598, 104593712, 104595887, SHT, 104603248, 104609153, 104609155, 104610952.
10. Caffeoyl-CoA => Feruloyl-CoA. S-Adenosyl-L-methionine + Caffeoyl-CoA <=> S-Adenosyl-L-homocysteine + Feruloyl-CoA (R01942, EC 2.1.1.104). Catalysed by caffeoyl-CoA O-methyltransferase: 104601739, 104606654, 104611136, 104611137.
11. Feruloyl-CoA => Coniferyl aldehyde. Coniferyl aldehyde + CoA + NADP+ <=> Feruloyl-CoA + NADPH + H+ (R02193, EC 1.2.1.44). Catalysed by cinnamoyl-CoA reductase: 104603320, 104610717.
12. Coniferyl aldehyde => Coniferyl alcohol. Coniferyl alcohol + NADP+ <=> Coniferyl aldehyde + NADPH + H+ (R02593, EC 1.1.1.195). Catalysed by cinnamyl-alcohol dehydrogenase: 104586226, 104590534, 104603648, 104607310.
13. From the product of step 11: Coniferyl aldehyde => 5-Hydroxyconiferaldehyde. Coniferyl aldehyde + NADPH + H+ + Oxygen <=> 5-Hydroxyconiferaldehyde + NADP+ + H2O (R06572, EC 1.14.13.-). Catalysed by ferulate-5-hydroxylase: 104602031, 104607532.
14. 5-Hydroxyconiferaldehyde => Sinapoyl aldehyde. 5-Hydroxyconiferaldehyde + S-Adenosyl-L-methionine <=> Sinapoyl aldehyde + S-Adenosyl-L-homocysteine (R06576, EC 2.1.1.68). Catalysed by caffeic acid 3-O-methyltransferase / acetylserotonin O-methyltransferase / flavone 3'-O-methyltransferase: OMT1 (104585771), 104590656, 104596816, 104601399, 104604834.
15. Sinapoyl aldehyde => Sinapyl alcohol. Sinapyl alcohol + NADP+ <=> Sinapoyl aldehyde + NADPH + H+ (R03918, EC 1.1.1.195). Catalysed by cinnamyl-alcohol dehydrogenase: 104586226, 104590534, 104603648, 104607310.

[Further reactions]
  trans-Cinnamate => Cinnamoyl-CoA. ATP + trans-Cinnamate + CoA <=> AMP + Diphosphate + Cinnamoyl-CoA (R02255, EC 6.2.1.12). Catalysed by 4-coumarate--CoA ligase: 104592940, 104592941, 104599133, 104599134, 104600350, 104600409, 104603180, 104604518, 104611494, ACOS5.
  Cinnamoyl-CoA => Cinnamaldehyde. Cinnamaldehyde + CoA + NADP+ <=> Cinnamoyl-CoA + NADPH + H+ (R02506, EC 1.2.1.44). Catalysed by cinnamoyl-CoA reductase: 104603320, 104610717.
  Cinnamoyl-CoA => p-Coumaroyl-CoA. Cinnamoyl-CoA + [Reduced NADPH---hemoprotein reductase] + Oxygen <=> p-Coumaroyl-CoA + [Oxidized NADPH---hemoprotein reductase] + H2O (R08815, EC 1.14.14.91). Catalysed by trans-cinnamate 4-monooxygenase: 104593756, C4H, 104601639.
  p-Coumaroyl-CoA => p-Coumaroyl quinic acid. p-Coumaroyl-CoA + Quinate <=> CoA + p-Coumaroyl quinic acid (R07432, EC 2.3.1.133). Catalysed by shikimate O-hydroxycinnamoyltransferase: 104587191, 104588431, 104588441, 104590687, 104593596, 104593597, 104593598, 104593712, 104595887, SHT, 104603248, 104609153, 104609155, 104610952.
  p-Coumaroyl quinic acid => Chlorogenate. p-Coumaroyl quinic acid + [Reduced NADPH---hemoprotein reductase] + Oxygen <=> Chlorogenate + [Oxidized NADPH---hemoprotein reductase] + H2O (R04342, EC 1.14.14.96). Catalysed by 5-O-(4-coumaroyl)-D-quinate 3'-monooxygenase: CYP98A3.
  Chlorogenate => Caffeoyl-CoA. Caffeoyl-CoA + Quinate <=> CoA + Chlorogenate (R01945, EC 2.3.1.133). Catalysed by shikimate O-hydroxycinnamoyltransferase: 104587191, 104588431, 104588441, 104590687, 104593596, 104593597, 104593598, 104593712, 104595887, SHT, 104603248, 104609153, 104609155, 104610952.
  Caffeoyl-CoA => Caffeic aldehyde. Caffeic aldehyde + CoA + NADP+ <=> Caffeoyl-CoA + NADPH + H+ (R01941, EC 1.2.1.44). Catalysed by cinnamoyl-CoA reductase: 104603320, 104610717.
  Caffeic aldehyde => Caffeyl alcohol. Caffeic aldehyde + NADPH + H+ <=> Caffeyl alcohol + NADP+ (R06571, EC 1.1.1.195). Catalysed by cinnamyl-alcohol dehydrogenase: 104586226, 104590534, 104603648, 104607310.
  Caffeyl alcohol => Coniferyl alcohol. Caffeyl alcohol + S-Adenosyl-L-methionine <=> Coniferyl alcohol + S-Adenosyl-L-homocysteine (R06575, EC 2.1.1.68). Catalysed by caffeic acid 3-O-methyltransferase / acetylserotonin O-methyltransferase / flavone 3'-O-methyltransferase: OMT1, 104590656, 104596816, 104601399, 104604834.
  Coniferyl alcohol <=> Guaiacyl lignin (R02596, EC 1.11.1.7). Catalysed by peroxidase: 104585678, 104585679, 104585680, 104586872, 104587005, 104587423, 104589275, 104589739, 104589740, 104589787, 104589788, 104589835, 104591740, 104591960, 104592414, 104592432, 104592873, 104593117, 104593923, 104593959, 104593960, 104594802, 104594809, 104595436, 104595607, 104595611, 104595750, 104597205, 104597207, 104597208, 104597209, 104597211, 104597564, 104597565, 104597566, 104597816, 104598179, 104599472, 104599521, 104599594, 104599981, 104599982, 104599983, 104600008, 104600009, 104600106, 104600479, 104602003, 104602004, 104602469, 104602472, 104602473, 104602474, 104602477, 104602662, 104603563, 104603565, PER64 (104603652), 104604497, 104604899, 104604900, 104604901, 104604902, 104605041, 104605405, 104605423, 104605427, 104606414, 104606996, 104606997, 104606998, 104607115, 104607212, 104607639, 104607954, 104608049, 104608335, 104608469, 104608654, 104610566, 104610567, 104610571, CP (104610931), 104611642, 104612805, 104613174, 109114727; peroxiredoxin 6: 104607108, 104611250.
  Coniferyl alcohol => 5-Hydroxyconiferyl alcohol. Coniferyl alcohol + NADPH + H+ + Oxygen <=> 5-Hydroxyconiferyl alcohol + NADP+ + H2O (R06573, EC 1.14.13.-). Catalysed by ferulate-5-hydroxylase: 104602031, 104607532.
  5-Hydroxyconiferyl alcohol => Sinapyl alcohol. 5-Hydroxyconiferyl alcohol + S-Adenosyl-L-methionine <=> Sinapyl alcohol + S-Adenosyl-L-homocysteine (R06577, EC 2.1.1.68). Catalysed by caffeic acid 3-O-methyltransferase / acetylserotonin O-methyltransferase / flavone 3'-O-methyltransferase: OMT1, 104590656, 104596816, 104601399, 104604834.
  Sinapyl alcohol <=> Syringyl lignin (R03919, EC 1.11.1.7). Catalysed by peroxidase: 104585678, 104585679, 104585680, 104586872, 104587005, 104587423, 104589275, 104589739, 104589740, 104589787, 104589788, 104589835, 104591740, 104591960, 104592414, 104592432, 104592873, 104593117, 104593923, 104593959, 104593960, 104594802, 104594809, 104595436, 104595607, 104595611, 104595750, 104597205, 104597207, 104597208, 104597209, 104597211, 104597564, 104597565, 104597566, 104597816, 104598179, 104599472, 104599521, 104599594, 104599981, 104599982, 104599983, 104600008, 104600009, 104600106, 104600479, 104602003, 104602004, 104602469, 104602472, 104602473, 104602474, 104602477, 104602662, 104603563, 104603565, PER64, 104604497, 104604899, 104604900, 104604901, 104604902, 104605041, 104605405, 104605423, 104605427, 104606414, 104606996, 104606997, 104606998, 104607115, 104607212, 104607639, 104607954, 104608049, 104608335, 104608469, 104608654, 104610566, 104610567, 104610571, CP, 104611642, 104612805, 104613174, 109114727; peroxiredoxin 6: 104607108, 104611250.
  5-Hydroxyconiferyl alcohol <=> 5-Hydroxy-guaiacyl lignin (R07443, EC 1.11.1.7). Catalysed by peroxidase: 104585678, 104585679, 104585680, 104586872, 104587005, 104587423, 104589275, 104589739, 104589740, 104589787, 104589788, 104589835, 104591740, 104591960, 104592414, 104592432, 104592873, 104593117, 104593923, 104593959, 104593960, 104594802, 104594809, 104595436, 104595607, 104595611, 104595750, 104597205, 104597207, 104597208, 104597209, 104597211, 104597564, 104597565, 104597566, 104597816, 104598179, 104599472, 104599521, 104599594, 104599981, 104599982, 104599983, 104600008, 104600009, 104600106, 104600479, 104602003, 104602004, 104602469, 104602472, 104602473, 104602474, 104602477, 104602662, 104603563, 104603565, PER64, 104604497, 104604899, 104604900, 104604901, 104604902, 104605041, 104605405, 104605423, 104605427, 104606414, 104606996, 104606997, 104606998, 104607115, 104607212, 104607639, 104607954, 104608049, 104608335, 104608469, 104608654, 104610566, 104610567, 104610571, CP, 104611642, 104612805, 104613174, 109114727; peroxiredoxin 6: 104607108, 104611250.
  Caffeic aldehyde => Coniferyl aldehyde. Caffeic aldehyde + S-Adenosyl-L-methionine <=> Coniferyl aldehyde + S-Adenosyl-L-homocysteine (R06574, EC 2.1.1.68). Catalysed by caffeic acid 3-O-methyltransferase / acetylserotonin O-methyltransferase / flavone 3'-O-methyltransferase: OMT1, 104590656, 104596816, 104601399, 104604834.
  Coniferyl aldehyde => Ferulate. Coniferyl aldehyde + H2O + NAD+ <=> Ferulate + NADH + H+ (R05700, EC 1.2.1.68). Catalysed by coniferyl-aldehyde dehydrogenase: 104592609, 104595225, 104595226.
  Ferulate => Feruloyl-CoA. ATP + Ferulate + CoA <=> AMP + Diphosphate + Feruloyl-CoA (R02194, EC 6.2.1.12). Catalysed by 4-coumarate--CoA ligase: 104592940, 104592941, 104599133, 104599134, 104600350, 104600409, 104603180, 104604518, 104611494, ACOS5.
  5-Hydroxyferuloyl-CoA => 5-Hydroxyconiferaldehyde. 5-Hydroxyferuloyl-CoA + NADPH + H+ <=> 5-Hydroxyconiferaldehyde + CoA + NADP+ (R06569, EC 1.2.1.44). Catalysed by cinnamoyl-CoA reductase: 104603320, 104610717.
  5-Hydroxyconiferaldehyde => 5-Hydroxyconiferyl alcohol. 5-Hydroxyconiferaldehyde + NADPH + H+ <=> 5-Hydroxyconiferyl alcohol + NADP+ (R06570, EC 1.1.1.195). Catalysed by cinnamyl-alcohol dehydrogenase: 104586226, 104590534, 104603648, 104607310.
  5-Hydroxyferuloyl-CoA => Sinapoyl-CoA. 5-Hydroxyferuloyl-CoA + S-Adenosyl-L-methionine <=> Sinapoyl-CoA + S-Adenosyl-L-homocysteine (R06578, EC 2.1.1.104). Catalysed by caffeoyl-CoA O-methyltransferase: 104601739, 104606654, 104611136, 104611137.
  Sinapoyl-CoA => Sinapoyl aldehyde. Sinapoyl aldehyde + CoA + NADP+ <=> Sinapoyl-CoA + NADPH + H+ (R02220, EC 1.2.1.44). Catalysed by cinnamoyl-CoA reductase: 104603320, 104610717.
  Sinapoyl aldehyde => Sinapate. Sinapoyl aldehyde + NAD+ + H2O <=> Sinapate + NADH + H+ (R07441, EC 1.2.1.68). Catalysed by coniferyl-aldehyde dehydrogenase: 104592609, 104595225, 104595226.
  Sinapate => Sinapoyl-CoA. ATP + Sinapate + CoA <=> AMP + Diphosphate + Sinapoyl-CoA (R02221, EC 6.2.1.12). Catalysed by 4-coumarate--CoA ligase: 104592940, 104592941, 104599133, 104599134, 104600350, 104600409, 104603180, 104604518, 104611494, ACOS5.
  Sinapoyl aldehyde => Sinapate. Sinapoyl aldehyde + NADP+ + H2O <=> Sinapate + NADPH + H+ (R07442, EC 1.2.1.68). Catalysed by coniferyl-aldehyde dehydrogenase: 104592609, 104595225, 104595226.
  Ferulate => 5-Hydroxyferulic acid. Ferulate + NADPH + H+ + Oxygen <=> 5-Hydroxyferulic acid + NADP+ + H2O (R07440, EC 1.14.13.-). Catalysed by ferulate-5-hydroxylase: 104602031, 104607532.
  5-Hydroxyferulic acid => Sinapate. S-Adenosyl-L-methionine + 5-Hydroxyferulic acid <=> S-Adenosyl-L-homocysteine + Sinapate (R02379, EC 2.1.1.68). Catalysed by caffeic acid 3-O-methyltransferase / acetylserotonin O-methyltransferase / flavone 3'-O-methyltransferase: OMT1, 104590656, 104596816, 104601399, 104604834.
  5-Hydroxyferulic acid => 5-Hydroxyferuloyl-CoA. 5-Hydroxyferulic acid + CoA + ATP <=> 5-Hydroxyferuloyl-CoA + AMP + Diphosphate (R06583, EC 6.2.1.12). Catalysed by 4-coumarate--CoA ligase: 104592940, 104592941, 104599133, 104599134, 104600350, 104600409, 104603180, 104604518, 104611494, ACOS5.
  Coniferyl aldehyde => Ferulate. Coniferyl aldehyde + H2O + NADP+ <=> Ferulate + NADPH + H+ (R05701, EC 1.2.1.68). Catalysed by coniferyl-aldehyde dehydrogenase: 104592609, 104595225, 104595226.
  Caffeate => Caffeoyl-CoA. ATP + Caffeate + CoA <=> AMP + Diphosphate + Caffeoyl-CoA (R01943, EC 6.2.1.12). Catalysed by 4-coumarate--CoA ligase: 104592940, 104592941, 104599133, 104599134, 104600350, 104600409, 104603180, 104604518, 104611494, ACOS5.
  Caffeate => Ferulate. S-Adenosyl-L-methionine + Caffeate <=> S-Adenosyl-L-homocysteine + Ferulate (R03366, EC 2.1.1.68). Catalysed by caffeic acid 3-O-methyltransferase / acetylserotonin O-methyltransferase / flavone 3'-O-methyltransferase: OMT1, 104590656, 104596816, 104601399, 104604834.
  4-Coumaryl alcohol <=> p-Hydroxyphenyl lignin (R04007, EC 1.11.1.7). Catalysed by peroxidase: 104585678, 104585679, 104585680, 104586872, 104587005, 104587423, 104589275, 104589739, 104589740, 104589787, 104589788, 104589835, 104591740, 104591960, 104592414, 104592432, 104592873, 104593117, 104593923, 104593959, 104593960, 104594802, 104594809, 104595436, 104595607, 104595611, 104595750, 104597205, 104597207, 104597208, 104597209, 104597211, 104597564, 104597565, 104597566, 104597816, 104598179, 104599472, 104599521, 104599594, 104599981, 104599982, 104599983, 104600008, 104600009, 104600106, 104600479, 104602003, 104602004, 104602469, 104602472, 104602473, 104602474, 104602477, 104602662, 104603563, 104603565, PER64, 104604497, 104604899, 104604900, 104604901, 104604902, 104605041, 104605405, 104605423, 104605427, 104606414, 104606996, 104606997, 104606998, 104607115, 104607212, 104607639, 104607954, 104608049, 104608335, 104608469, 104608654, 104610566, 104610567, 104610571, CP, 104611642, 104612805, 104613174, 109114727; peroxiredoxin 6: 104607108, 104611250.
  5-O-Caffeoylshikimic acid => Caffeate. 5-O-Caffeoylshikimic acid + H2O <=> Caffeate + Shikimate (R10701, EC 3.1.1.-). Catalysed by caffeoylshikimate esterase: 104594659, LYSOPL2 (104595302), 104598938, 104602091, 104602105.

[Modules complete in this genome]
  Flavanone biosynthesis, phenylalanine => naringenin (M00137)
  Monolignol biosynthesis, phenylalanine/tyrosine => monolignol (M00039)
